Organism: Oryza sativa ssp. indica
Source: MapMan bin assignment (PLAZA 5.0)

Genes assigned to this bin (1):
- OsR498G0408809200.01

MapMan bin: Protein biosynthesis > organelle machinery > translation termination > ribosome recycling factor (RRF)
Identifier: 17.7.5.3
Parent bin: Protein biosynthesis > organelle machinery > translation termination
